Lipoprotein biosynthesis (diacylglyceryl transfer) in Brevibacterium jeotgali

Class: Protein modification. Proteins placed by automatic annotation (unreviewed entries).

Member: phosphatidylglycerol--prolipoprotein diacylglyceryl transferase (EC 2.5.1.145). Genes: lgt (BJEO58_00525, A0A2H1L221)
  L-cysteinyl-[prolipoprotein] + a 1,2-diacyl-sn-glycero-3-phospho-(1'-sn-glycerol) = an S-1,2-diacyl-sn-glyceryl-L-cysteinyl-[prolipoprotein] + sn-glycerol 1-phosphate + H(+) [RHEA:56712]
